Organism: Chara braunii
Source: MapMan bin assignment (PLAZA 5.0)

Genes assigned to this bin (1):
- CBR_g8578

MapMan bin: Lipid metabolism > lipid trafficking > endoplasmic reticulum-plasma membrane lipid transfer > lipid transfer protein (ORP3a)
Identifier: 5.8.1.1
Parent bin: Lipid metabolism > lipid trafficking > endoplasmic reticulum-plasma membrane lipid transfer
